Organism: Marchantia polymorpha
Source: MpolymorphaCyc enzyme list, placed on PMN pathways by enzyme name (computationally predicted pathway/genome database)

Reactions in order:
1. L-aspartate + 2-oxoglutarate <=> oxaloacetate + L-glutamate (EC 2.6.1.1)
   enzyme: aspartate transaminase, encoded by Mapoly0015s0092, Mapoly0088s0058, Mapoly0148s0042, Mapoly0001s0131, Mapoly0058s0104, Mapoly0016s0032, Mapoly0088s0055

Genes (7): Mapoly0015s0092, Mapoly0088s0058, Mapoly0148s0042, Mapoly0001s0131, Mapoly0058s0104, Mapoly0016s0032, Mapoly0088s0055

The pathway described above is: L-aspartate degradation I

Identifier: ASPARTATE-DEG1-PWY
Pathway class: L-aspartate Degradation
Evidence in the reference record: computational

Summary (from the reference record of this pathway):
In prokaryotes and eukaryotes the four-carbon amino acid aspartate is converted to the corresponding keto acid oxaloacetate by transamination using α-ketoglutarate as acceptor of the amino group. This reversible reaction also biosynthesizes aspartate (see pathway L-aspartate biosynthesis). Oxaloacetate is a tricarboxylic acid (TCA) cycle intermediate, as shown in the pathway link. Oxaloacetate can also be converted by phosphoenolpyruvate carboxykinase to phosphoenolpyruvate for use in gluconeogenesis (see pathway gluconeogenesis I). Aspartate is therefore a link between amino acid and carbohydrate metabolism. In addition, aspartate is a precursor for the biosynthesis of many other compounds including lysine, threonine, methionine and NAD+ (see aspartate superpathway and L-aspartate biosynthesis).

There are also several other routes for aspartate degradation. In mammals and most land vertebrates, aspartate can be degraded by entering the urea cycle at the point of citrulline, and is ultimately converted to fumarate (see pathway urea cycle). In another eukaryotic route, aspartate is degraded to malate as part of the reversible malate-aspartate shuttle found in liver, heart and kidney. This is one of several shuttle mechanisms used to transfer electrons from cytosolic NADH produced by glycolysis into the mitochondrion, because NADH itself cannot cross the inner mitochondrial membrane (see pathway L-aspartate degradation II). In prokaryotes, aspartate can be degraded to fumarate by aspartate ammonia-lyase (see pathway L-glutamate degradation II). [Voet04] [Gottschalk86] [Salway04a]
